AMP biosynthesis via de novo pathway in Oceanivirga miroungae

Class: Purine metabolism. Proteins placed by automatic annotation (unreviewed entries).

Sub-pathway: AMP from IMP
Step 1 of 2: adenylosuccinate synthase (EC 6.3.4.4). Genes: purA (OMES3154_00776, A0A6I8MDG1), purA (OMES3154_00850, A0A6I8MEP1)
  IMP + L-aspartate + GTP = N(6)-(1,2-dicarboxyethyl)-AMP + GDP + phosphate + 2 H(+) [RHEA:15753]
Step 2 of 2: adenylosuccinate lyase (EC 4.3.2.2). Genes: OMES3154_00777 (A0A6I8MEH7)
  N(6)-(1,2-dicarboxyethyl)-AMP = fumarate + AMP [RHEA:16853]
  (2S)-2-[5-amino-1-(5-phospho-beta-D-ribosyl)imidazole-4-carboxamido]succinate = 5-amino-1-(5-phospho-beta-D-ribosyl)imidazole-4-carboxamide + fumarate [RHEA:23920]
